One subsystem of KBase model GCF_000022885.2, a genome-scale metabolic model of Edwardsiella ictaluri 93-146: 82 reactions and 69 genes.
The model file names no subsystems; reactions are grouped by the subsystem or pathway that their identifiers have in BiGG, VMH, KEGG or MetaCyc, so a group may be only a fragment of its pathway.

1. ADNt2r
   H+ [extracellular space] + Adenosine [extracellular space] <-> H+ [cytosol] + Adenosine [cytosol]
   Genes: NT01EI_RS14855

2. Transport of dicarboxylates, extracellular, EC 2.A.56.-.-
   H+ [extracellular space] + Fumarate [extracellular space] <-> H+ [cytosol] + Fumarate [cytosol]
   Genes: NT01EI_RS14815 or NT01EI_RS05800

3. Transport of succinate, extracellular, EC 2.A.56.-.-
   Succinate [extracellular space] + H+ [extracellular space] <-> Succinate [cytosol] + H+ [cytosol]
   Genes: NT01EI_RS14815 or NT01EI_RS05800

4. L-methionine R-oxide transport via ABC system
   H2O [cytosol] + ATP [cytosol] + L-methionine R-oxide [extracellular space] -> ADP [cytosol] + Phosphate [cytosol] + H+ [cytosol] + L-methionine R-oxide [cytosol]
   Genes: NT01EI_RS02835 and NT01EI_RS02830

5. Lead (Pb+2) ABC transporter
   H2O [cytosol] + ATP [cytosol] + Pb [cytosol] -> ADP [cytosol] + Phosphate [cytosol] + H+ [cytosol] + Pb [extracellular space]
   Genes: NT01EI_RS05080 and NT01EI_RS00560

6. glycine transport in/out via proton symport, EC 2.A.3.1.-
   Glycine [extracellular space] + H+ [extracellular space] <-> Glycine [cytosol] + H+ [cytosol]
   Genes: NT01EI_RS11225

7. glycine reversible transport via sodium symport
   Glycine [extracellular space] + Na+ [extracellular space] <-> Glycine [cytosol] + Na+ [cytosol]
   Genes: NT01EI_RS14655

8. oligopeptide-transporting ATPase, EC 3.6.3.23, 3.A.1.5.-
   H2O [cytosol] + ATP [cytosol] + L-alanylglycine [extracellular space] -> ADP [cytosol] + Phosphate [cytosol] + H+ [cytosol] + L-alanylglycine [cytosol]
   Genes: NT01EI_RS07390 or NT01EI_RS07380 or NT01EI_RS07385 or NT01EI_RS16530 or (NT01EI_RS07370 and NT01EI_RS01220 and NT01EI_RS04860)

9. deoxyuridine transport in via proton symport
   H+ [extracellular space] + Deoxyuridine [extracellular space] <-> H+ [cytosol] + Deoxyuridine [cytosol]
   Genes: NT01EI_RS14855

10. Dipeptide transport via ABC system (ala-thr), EC 3.A.1.5.-
   H2O [cytosol] + ATP [cytosol] + ala-L-Thr-L [extracellular space] -> ADP [cytosol] + Phosphate [cytosol] + H+ [cytosol] + ala-L-Thr-L [cytosol]
   Genes: NT01EI_RS07390 or NT01EI_RS07380 or NT01EI_RS07385 or NT01EI_RS16530 or (NT01EI_RS07370 and NT01EI_RS01220 and NT01EI_RS04860)

11. phosphate ABC transporter permease protein
   PPi [cytosol] + H+ [cytosol] -> PPi [extracellular space] + H+ [extracellular space]
   Genes: NT01EI_RS02385 or NT01EI_RS16355

12. Transport of putrescine, extracellular
   H+ [extracellular space] + Putrescine [extracellular space] -> H+ [cytosol] + Putrescine [cytosol]
   Genes: NT01EI_RS14925 and NT01EI_RS01350

13. Dipeptide transport via ABC system (ala-glu), EC 3.A.1.5.-
   H2O [cytosol] + ATP [cytosol] + ala-L-glu-L [extracellular space] -> ADP [cytosol] + Phosphate [cytosol] + H+ [cytosol] + ala-L-glu-L [cytosol]
   Genes: NT01EI_RS07390 or NT01EI_RS07380 or NT01EI_RS07385 or NT01EI_RS16530 or (NT01EI_RS07370 and NT01EI_RS01220 and NT01EI_RS04860)

14. salicin transport via PEP:Pyr PTS
   Phosphoenolpyruvate [cytosol] + Salicin [extracellular space] <-> Pyruvate [cytosol] + Salicin-6P [cytosol]
   Genes: NT01EI_RS05520

15. INSt2r
   H+ [extracellular space] + Inosine [extracellular space] <-> H+ [cytosol] + Inosine [cytosol]
   Genes: NT01EI_RS14855

16. Transport of cytidine, extracellular
   H+ [extracellular space] + Cytidine [extracellular space] <-> H+ [cytosol] + Cytidine [cytosol]
   Genes: NT01EI_RS14855

17. glycerol-3-phosphate transport in via proton symport
   H+ [extracellular space] + Glycerol-3-phosphate [extracellular space] <-> H+ [cytosol] + Glycerol-3-phosphate [cytosol]
   Genes: NT01EI_RS15180

18. Transport of thymidine, extracellular
   H+ [extracellular space] + Thymidine [extracellular space] <-> H+ [cytosol] + Thymidine [cytosol]
   Genes: NT01EI_RS14855

19. Branched chain amino acid:H+ symporter (Leucine)
   H+ [extracellular space] + L-Leucine [extracellular space] <-> H+ [cytosol] + L-Leucine [cytosol]
   Genes: NT01EI_RS13300 and NT01EI_RS04600

20. oligopeptide-transporting ATPase, EC 3.6.3.23, 3.A.1.5.-
   H2O [cytosol] + ATP [cytosol] + Cys-Gly [extracellular space] -> ADP [cytosol] + Phosphate [cytosol] + H+ [cytosol] + Cys-Gly [cytosol]
   Genes: NT01EI_RS07390 or NT01EI_RS07380 or NT01EI_RS07385 or NT01EI_RS16530 or (NT01EI_RS07370 and NT01EI_RS01220 and NT01EI_RS04860)

21. Ammonia transport via diffusion
   NH3 [extracellular space] <-> NH3 [cytosol]
   Genes: NT01EI_RS08980 and NT01EI_RS08680 and NT01EI_RS04880

22. nickel transport via ABC system, EC 3.6.3.24, 7.2.2.i
   H2O [cytosol] + ATP [cytosol] + Ni2+ [extracellular space] -> ADP [cytosol] + Phosphate [cytosol] + H+ [cytosol] + Ni2+ [cytosol]
   Genes: NT01EI_RS12905

23. oligopeptide-transporting ATPase, EC 3.6.3.23, 3.A.1.5.-
   H2O [cytosol] + ATP [cytosol] + Gly-Met [extracellular space] -> ADP [cytosol] + Phosphate [cytosol] + H+ [cytosol] + Gly-Met [cytosol]
   Genes: NT01EI_RS07390 or NT01EI_RS07380 or NT01EI_RS07385 or NT01EI_RS16530 or (NT01EI_RS07370 and NT01EI_RS01220 and NT01EI_RS04860)

24. cytochrome oxidase bo3 (ubiquinol-8: 2.5 protons)
   0.5 O2 [cytosol] + 2.5 H+ [cytosol] + Ubiquinol-8 [cytosol] -> H2O [cytosol] + 2.5 H+ [extracellular space] + Ubiquinone-8 [cytosol]
   Genes: NT01EI_RS09680 or NT01EI_RS09670 or NT01EI_RS09665 or NT01EI_RS09675 or (NT01EI_RS12480 and NT01EI_RS14875 and NT01EI_RS14880 and NT01EI_RS12485) or NT01EI_RS12525 or (NT01EI_RS10810 and NT01EI_RS10805)

25. Transport of deoxyadenosine, extracellular
   H+ [extracellular space] + Deoxyadenosine [extracellular space] <-> H+ [cytosol] + Deoxyadenosine [cytosol]
   Genes: NT01EI_RS14855

26. Hexadecanoate transport via proton symport
   H+ [extracellular space] + Palmitate [extracellular space] <-> H+ [cytosol] + Palmitate [cytosol]
   Genes: NT01EI_RS11995

27. oligopeptide-transporting ATPase, EC 3.6.3.23, 3.A.1.5.-
   H2O [cytosol] + ATP [cytosol] + ala-L-asp-L [extracellular space] -> ADP [cytosol] + Phosphate [cytosol] + H+ [cytosol] + ala-L-asp-L [cytosol]
   Genes: NT01EI_RS07390 or NT01EI_RS07380 or NT01EI_RS07385 or NT01EI_RS16530 or (NT01EI_RS07370 and NT01EI_RS01220 and NT01EI_RS04860)

28. Transport of deoxycytidine, extracellular
   H+ [extracellular space] + Deoxycytidine [extracellular space] <-> H+ [cytosol] + Deoxycytidine [cytosol]
   Genes: NT01EI_RS14855

29. Branched chain amino acid:H+ symporter (Isoleucine)
   H+ [extracellular space] + L-Isoleucine [extracellular space] <-> H+ [cytosol] + L-Isoleucine [cytosol]
   Genes: NT01EI_RS13300 and NT01EI_RS04600

30. Gly-Phe ABC transporters, EC 3.A.1.5.-
   H2O [cytosol] + ATP [cytosol] + Gly-Phe [extracellular space] -> ADP [cytosol] + Phosphate [cytosol] + H+ [cytosol] + Gly-Phe [cytosol]
   Genes: NT01EI_RS07390 or NT01EI_RS07380 or NT01EI_RS07385 or NT01EI_RS16530 or (NT01EI_RS07370 and NT01EI_RS01220 and NT01EI_RS04860)

31. D-serine transport via proton symport, EC 2.A.3.1.-
   H+ [extracellular space] + D-Serine [extracellular space] <-> H+ [cytosol] + D-Serine [cytosol]
   Genes: NT01EI_RS11225

32. SERt2, EC 2.A.42.-.-
   L-Serine [extracellular space] + H+ [extracellular space] <-> L-Serine [cytosol] + H+ [cytosol]
   Genes: NT01EI_RS11225 or (NT01EI_RS11050 and NT01EI_RS07690 and NT01EI_RS02145)

33. Gly-Cys ABC transporters, EC 3.A.1.5.-
   H2O [cytosol] + ATP [cytosol] + Gly-Cys [extracellular space] -> ADP [cytosol] + Phosphate [cytosol] + H+ [cytosol] + Gly-Cys [cytosol]
   Genes: NT01EI_RS07390 or NT01EI_RS07380 or NT01EI_RS07385 or NT01EI_RS16530 or (NT01EI_RS07370 and NT01EI_RS01220 and NT01EI_RS04860)

34. deoxyguanosine transport in via proton symport
   H+ [extracellular space] + Deoxyguanosine [extracellular space] <-> H+ [cytosol] + Deoxyguanosine [cytosol]
   Genes: NT01EI_RS14855

35. Xanthine ion-coupled transport, EC 2.A.40.-.-
   H+ [extracellular space] + XAN [extracellular space] <-> H+ [cytosol] + XAN [cytosol]
   Genes: NT01EI_RS00110 and NT01EI_RS10620

36. oligopeptide-transporting ATPase, EC 3.6.3.23, 3.A.1.5.-
   H2O [cytosol] + ATP [cytosol] + Gly-Gln [extracellular space] -> ADP [cytosol] + Phosphate [cytosol] + H+ [cytosol] + Gly-Gln [cytosol]
   Genes: NT01EI_RS07390 or NT01EI_RS07380 or NT01EI_RS07385 or NT01EI_RS16530 or (NT01EI_RS07370 and NT01EI_RS01220 and NT01EI_RS04860)

37. allantoin transport in via proton symport
   H+ [extracellular space] + Allantoin [extracellular space] <-> H+ [cytosol] + Allantoin [cytosol]
   Genes: NT01EI_RS08345

38. deoxyinosine transport in via proton symport
   H+ [extracellular space] + Deoxyinosine [extracellular space] <-> H+ [cytosol] + Deoxyinosine [cytosol]
   Genes: NT01EI_RS14855

39. ATP phosphohydrolase (vitamin B12-importing), EC 3.6.3.33
   H2O [cytosol] + ATP [cytosol] + Vitamin B12r [extracellular space] -> ADP [cytosol] + Phosphate [cytosol] + H+ [cytosol] + Vitamin B12r [cytosol]
   Genes: NT01EI_RS13535 and NT01EI_RS08300 and NT01EI_RS08305

40. D-alanine transport via proton symport, EC 2.A.3.1.-
   H+ [extracellular space] + D-Alanine [extracellular space] <-> H+ [cytosol] + D-Alanine [cytosol]
   Genes: NT01EI_RS11225 or NT01EI_RS11225

41. cytosine transport in via proton symport
   H+ [extracellular space] + Cytosine [extracellular space] <-> H+ [cytosol] + Cytosine [cytosol]
   Genes: NT01EI_RS15880 or NT01EI_RS08345

42. Na+/malate symporter
   L-Malate [extracellular space] + Na+ [extracellular space] <-> L-Malate [cytosol] + Na+ [cytosol]
   Genes: NT01EI_RS03155

43. Maltose permease MAL31, EC 2.A.56.-.-
   H+ [extracellular space] + L-Malate [extracellular space] <-> H+ [cytosol] + L-Malate [cytosol]
   Genes: NT01EI_RS03155

44. Thiamine transporter
   H+ [extracellular space] + Thiamin [extracellular space] <-> H+ [cytosol] + Thiamin [cytosol]
   Genes: NT01EI_RS08345

45. monosaccharide-transporting ATPase, EC 3.6.3.17
   H2O [cytosol] + ATP [cytosol] + Thyminose [extracellular space] -> ADP [cytosol] + Phosphate [cytosol] + H+ [cytosol] + Thyminose [cytosol]
   Genes: NT01EI_RS17100 and NT01EI_RS17085 and NT01EI_RS17095 and NT01EI_RS17090 and NT01EI_RS14975

46. Inorganic phosphate transporter, EC 2.A.20.-.-
   Phosphate [cytosol] + H+ [cytosol] -> Phosphate [extracellular space] + H+ [extracellular space]
   Genes: NT01EI_RS02385 or NT01EI_RS16355

47. L-tryptophan transport in via proton symport, EC 2.A.3.1.-
   L-Tryptophan [extracellular space] + H+ [extracellular space] <-> L-Tryptophan [cytosol] + H+ [cytosol]
   Genes: NT01EI_RS11170 or (NT01EI_RS07010 and NT01EI_RS03375)

48. Gly-Try ABC transporters, EC 3.A.1.5.-
   H2O [cytosol] + ATP [cytosol] + Gly-Tyr [extracellular space] -> ADP [cytosol] + Phosphate [cytosol] + H+ [cytosol] + Gly-Tyr [cytosol]
   Genes: NT01EI_RS07390 or NT01EI_RS07380 or NT01EI_RS07385 or NT01EI_RS16530 or (NT01EI_RS07370 and NT01EI_RS01220 and NT01EI_RS04860)

49. Proton sodium antiport
   H+ [cytosol] + Na+ [extracellular space] <-> H+ [extracellular space] + Na+ [cytosol]
   Genes: NT01EI_RS15015 or NT01EI_RS02995

50. Tetradecanoate transport via proton symport
   H+ [extracellular space] + Myristic acid [extracellular space] <-> H+ [cytosol] + Myristic acid [cytosol]
   Genes: NT01EI_RS11995

51. cobalt transport in/out via permease (no H+)
   Co2+ [cytosol] <-> Co2+ [extracellular space]
   Genes: NT01EI_RS00520 and NT01EI_RS08425

52. Guanosine ion-coupled transport
   H+ [extracellular space] + Guanosine [extracellular space] <-> H+ [cytosol] + Guanosine [cytosol]
   Genes: NT01EI_RS14855

53. L-methionine S-oxide transport via ABC system
   H2O [cytosol] + ATP [cytosol] + L-Methionine S-oxide [extracellular space] -> ADP [cytosol] + Phosphate [cytosol] + H+ [cytosol] + L-Methionine S-oxide [cytosol]
   Genes: NT01EI_RS02835 and NT01EI_RS02830

54. chlorideion transport out via diffusion
   Cl- [cytosol] <-> Cl- [extracellular space]
   Genes: NT01EI_RS13100

55. Transport of a-ketoglutarate, extracellular, EC 2.A.1.6.-
   2-Oxoglutarate [extracellular space] + H+ [extracellular space] <-> 2-Oxoglutarate [cytosol] + H+ [cytosol]
   Genes: NT01EI_RS03155

56. oligopeptide-transporting ATPase, EC 3.6.3.23, 3.A.1.5.-
   H2O [cytosol] + ATP [cytosol] + Ala-Leu [extracellular space] -> ADP [cytosol] + Phosphate [cytosol] + H+ [cytosol] + Ala-Leu [cytosol]
   Genes: NT01EI_RS07390 or NT01EI_RS07380 or NT01EI_RS07385 or NT01EI_RS16530 or (NT01EI_RS07370 and NT01EI_RS01220 and NT01EI_RS04860)

57. oligopeptide-transporting ATPase, EC 3.6.3.23
   H2O [cytosol] + ATP [cytosol] + gly-asp-L [extracellular space] -> ADP [cytosol] + Phosphate [cytosol] + H+ [cytosol] + gly-asp-L [cytosol]
   Genes: NT01EI_RS07390 or NT01EI_RS07380 or NT01EI_RS07385 or NT01EI_RS16530 or (NT01EI_RS07370 and NT01EI_RS01220 and NT01EI_RS04860)

58. nitrate transport in via proton symport
   H+ [extracellular space] + Nitrate [extracellular space] <-> H+ [cytosol] + Nitrate [cytosol]
   Genes: NT01EI_RS01140

59. Hypoxanthine ion-coupled transport
   H+ [extracellular space] + HYXN [extracellular space] <-> H+ [cytosol] + HYXN [cytosol]
   Genes: NT01EI_RS17240

60. Dipeptide transport via ABC system (gly-pro-L), EC 3.A.1.5.-
   H2O [cytosol] + ATP [cytosol] + gly-pro-L [extracellular space] -> ADP [cytosol] + Phosphate [cytosol] + H+ [cytosol] + gly-pro-L [cytosol]
   Genes: NT01EI_RS07390 or NT01EI_RS07380 or NT01EI_RS07385 or NT01EI_RS16530 or (NT01EI_RS07370 and NT01EI_RS01220 and NT01EI_RS04860)

61. D-ribose transport out via ABC system, EC 3.A.1.2.-
   H2O [cytosol] + ATP [cytosol] + D-Ribose [cytosol] -> ADP [cytosol] + Phosphate [cytosol] + H+ [cytosol] + D-Ribose [extracellular space]
   Genes: NT01EI_RS17100 and NT01EI_RS17085 and NT01EI_RS17095 and NT01EI_RS17090 and NT01EI_RS14975

62. Gly-Leu ABC transporters, EC 3.A.1.5.-
   H2O [cytosol] + ATP [cytosol] + Gly-Leu [extracellular space] -> ADP [cytosol] + Phosphate [cytosol] + H+ [cytosol] + Gly-Leu [cytosol]
   Genes: NT01EI_RS07390 or NT01EI_RS07380 or NT01EI_RS07385 or NT01EI_RS16530 or (NT01EI_RS07370 and NT01EI_RS01220 and NT01EI_RS04860)

63. TYRt6, EC 2.A.3.1.-
   H+ [extracellular space] + L-Tyrosine [extracellular space] <-> H+ [cytosol] + L-Tyrosine [cytosol]
   Genes: (NT01EI_RS07010 and NT01EI_RS03375) or NT01EI_RS11465

64. O2 transport via diffusion
   O2 [extracellular space] <-> O2 [cytosol]

65. Vitamin ABC transport
   H2O [cytosol] + ATP [cytosol] + Vitamin B12 [extracellular space] -> ADP [cytosol] + Phosphate [cytosol] + H+ [cytosol] + Vitamin B12 [cytosol]
   Genes: NT01EI_RS13535 and NT01EI_RS08300 and NT01EI_RS08305

66. Dipeptide transport via ABC system (gly-glu)
   H2O [cytosol] + ATP [cytosol] + gly-glu-L [extracellular space] -> ADP [cytosol] + Phosphate [cytosol] + H+ [cytosol] + gly-glu-L [cytosol]
   Genes: NT01EI_RS07390 or NT01EI_RS07380 or NT01EI_RS07385 or NT01EI_RS16530 or (NT01EI_RS07370 and NT01EI_RS01220 and NT01EI_RS04860)

67. L-valine transport in via proton symport
   H+ [extracellular space] + L-Valine [extracellular space] <-> H+ [cytosol] + L-Valine [cytosol]
   Genes: NT01EI_RS13300 and NT01EI_RS04600

68. oligopeptide-transporting ATPase, EC 3.6.3.23, 3.A.1.5.-
   H2O [cytosol] + ATP [cytosol] + Ala-Gln [extracellular space] -> ADP [cytosol] + Phosphate [cytosol] + H+ [cytosol] + Ala-Gln [cytosol]
   Genes: NT01EI_RS07390 or NT01EI_RS07380 or NT01EI_RS07385 or NT01EI_RS16530 or (NT01EI_RS07370 and NT01EI_RS01220 and NT01EI_RS04860)

69. Uracil permease, EC 2.A.40.-.-
   H+ [extracellular space] + Uracil [extracellular space] <-> H+ [cytosol] + Uracil [cytosol]
   Genes: NT01EI_RS08345 or NT01EI_RS05295

70. Dipeptide transport via ABC system (met-ala), EC 3.A.1.5.-
   H2O [cytosol] + ATP [cytosol] + met-L-ala-L [extracellular space] -> ADP [cytosol] + Phosphate [cytosol] + H+ [cytosol] + met-L-ala-L [cytosol]
   Genes: NT01EI_RS07390 or NT01EI_RS07380 or NT01EI_RS07385 or NT01EI_RS16530 or (NT01EI_RS07370 and NT01EI_RS01220 and NT01EI_RS04860)

71. Dipeptide transport via ABC system (gly-asn), EC 3.A.1.5.-
   H2O [cytosol] + ATP [cytosol] + gly-asn-L [extracellular space] -> ADP [cytosol] + Phosphate [cytosol] + H+ [cytosol] + gly-asn-L [cytosol]
   Genes: NT01EI_RS07390 or NT01EI_RS07380 or NT01EI_RS07385 or NT01EI_RS16530 or (NT01EI_RS07370 and NT01EI_RS01220 and NT01EI_RS04860)

72. Octadecanoate transport via proton symport
   H+ [extracellular space] + ocdca [extracellular space] <-> H+ [cytosol] + ocdca [cytosol]
   Genes: NT01EI_RS11995

73. oligopeptide-transporting ATPase, EC 3.6.3.23, 3.A.1.5.-
   H2O [cytosol] + ATP [cytosol] + Ala-His [extracellular space] -> ADP [cytosol] + Phosphate [cytosol] + H+ [cytosol] + Ala-His [cytosol]
   Genes: NT01EI_RS07390 or NT01EI_RS07380 or NT01EI_RS07385 or NT01EI_RS16530 or (NT01EI_RS07370 and NT01EI_RS01220 and NT01EI_RS04860)

74. PHEt6, EC 2.A.3.1.-
   L-Phenylalanine [extracellular space] + H+ [extracellular space] <-> L-Phenylalanine [cytosol] + H+ [cytosol]
   Genes: NT01EI_RS07010 and NT01EI_RS03375

75. CO2 transporter via diffusion
   CO2 [extracellular space] <-> CO2 [cytosol]

76. transport of 4-hydroxybenzyl alcohol [extraorganism-cytosol](passive)
   4-Hydroxy-benzylalcohol [cytosol] -> 4-Hydroxy-benzylalcohol [extracellular space]

77. Copper transport via ABC system
   H2O [cytosol] + ATP [cytosol] + Cu2+ [extracellular space] -> ADP [cytosol] + Phosphate [cytosol] + Cu2+ [cytosol] + H+ [cytosol]
   Genes: NT01EI_RS05080 and NT01EI_RS00560

78. Copper-transporting ATPase, EC 3.6.3.-, 3.6.3.4, 3.A.3.-.-
   H2O [cytosol] + ATP [cytosol] + Cu2+ [cytosol] -> ADP [cytosol] + Phosphate [cytosol] + Cu2+ [extracellular space] + H+ [cytosol]
   Genes: NT01EI_RS05080 and NT01EI_RS00560

79. Mg2+-importing ATPase, EC 3.6.3.2, 7.2.2.m
   H2O [cytosol] + ATP [cytosol] + Mg [extracellular space] -> ADP [cytosol] + Phosphate [cytosol] + H+ [cytosol] + Mg [cytosol]

80. magnesium transport in/out via permease (no H+), EC 1.A.35.-.-
   Mg [cytosol] <-> Mg [extracellular space]
   Genes: NT01EI_RS00520 and NT01EI_RS08425

81. EX_pro_L_e
   L-Proline [cytosol] <-> L-Proline [extracellular space]
   Genes: NT01EI_RS02975

82. L-proline transport in via proton symport
   H+ [extracellular space] + L-Proline [extracellular space] <-> H+ [cytosol] + L-Proline [cytosol]
   Genes: NT01EI_RS02975

Subsystem: Transport